Target: UBR4
Organism: Homo sapiens
Evidence: text mining, prediction, high-throughput screens or automatic expansion of pathway diagrams; not curated as such by hand
Identifier: Q5T4S7
Protein name: E3 ubiquitin-protein ligase UBR4

Text-mined or predicted regulation:
EGF (Pro-epidermal growth factor) acts on UBR4 [BEL-Large-Corpus; PMID 17081983]
E2F4 (Transcription factor E2F4) regulates transcription of UBR4 [HTRIdb, PAZAR, DoRothEA confidence D; PMID 17531812, 21247883]
E2F1 (Transcription factor E2F1) regulates transcription of UBR4 [PAZAR, DoRothEA confidence D; PMID 21310950]
GATA2 (Endothelial transcription factor GATA-2) regulates transcription of UBR4 [PAZAR, DoRothEA confidence D; PMID 21808000]
MITF (Microphthalmia-associated transcription factor) regulates transcription of UBR4 [PAZAR, DoRothEA confidence D; PMID 21258399]
Transcription factors without a cited paper, each regulates transcription of UBR4: ATF1, ETV1, GATA6, GLYR1, HMBOX1, KLF13, MEIS1, NFE2, NR1H2, PPARG, SMAD5, ZEB1, ZNF589, ZNF639 [ReMap, DoRothEA confidence D]; CEBPA, EGR1, ESR1, SPI1, TFAP2C [PAZAR, DoRothEA confidence D]; CEBPB [ENCODE-distal, ENCODE-proximal]; CTCF [ENCODE-distal, PAZAR, DoRothEA confidence D]; E2F6, EP300, FOSL2, FOXA1, HDAC2, HNF4G, JUN, JUND, MAFK, RAD21, RXRA, SP1, TCF4 [ENCODE-distal]; ELK1 [ARACNe-GTEx, ReMap, DoRothEA confidence C]; FOS [HOCOMOCO, PAZAR, DoRothEA confidence C]; GABPA [HOCOMOCO, ReMap, DoRothEA confidence C]; HNF4A [ENCODE-distal, ENCODE-proximal, PAZAR, DoRothEA confidence D]; SOX9 [JASPAR, ReMap, DoRothEA confidence C]; STAT1 [HOCOMOCO, JASPAR, PAZAR, DoRothEA confidence C]
Phosphorylation at Ser362 by EGF [BEL-Large-Corpus; PMID 17081983]